Tricarboxylic acid cycle in Glaucidium brasilianum

Class: Carbohydrate metabolism. Proteins placed by automatic annotation (unreviewed entries).

Sub-pathway: isocitrate from oxaloacetate
Step 2 of 2: aconitate hydratase (EC 4.2.1.3). Genes: Aco2 (GLABRA_R09076, A0A7L0RLS3)
  citrate = D-threo-isocitrate [RHEA:10336]

Sub-pathway: succinate from succinyl-CoA (ligase route)
Step 1 of 1: succinate--CoA ligase (ADP-forming) (EC 6.2.1.5). Genes: Sucla2 (GLABRA_R04056, A0A7L0S3V7)
  succinate + ATP + CoA = succinyl-CoA + ADP + phosphate [RHEA:17661]
Step 1 of 1: succinate--CoA ligase (GDP-forming) (EC 6.2.1.4). Genes: Suclg2 (GLABRA_R07398, A0A7L0RCI0)
  GTP + succinate + CoA = succinyl-CoA + GDP + phosphate [RHEA:22120]

Sub-pathway: fumarate from succinate (eukaryal route)
Step 1 of 1: succinate dehydrogenase (EC 1.3.5.1). Genes: Sdhb (GLABRA_R08355, A0A7L0SD21)
  a quinone + succinate = fumarate + a quinol [RHEA:40523]
  (R)-malate + a quinone = enol-oxaloacetate + a quinol [RHEA:79827]
  (S)-malate + a quinone = enol-oxaloacetate + a quinol [RHEA:79831]

Sub-pathway: (S)-malate from fumarate
Step 1 of 1: fumarate hydratase (EC 4.2.1.2). Genes: Fh (GLABRA_R09590, A0A7L0RJE6)
  (S)-malate = fumarate + H2O [RHEA:12460]
